Organism: Streptococcus vicugnae. Proteins placed by automatic annotation (unreviewed entries).

Sub-pathway: D-tagatose 6-phosphate from D-galactose 6-phosphate
Step 1 of 1: galactose-6-phosphate isomerase (EC 5.3.1.26). Genes: lacA (E0E04_01105, A0A4R5G6E5), lacB (E0E04_01100, A0A4R5G825)
  aldehydo-D-galactose 6-phosphate = keto-D-tagatose 6-phosphate [RHEA:13033]

Pathway: D-galactose 6-phosphate degradation (carbohydrate metabolism) in Streptococcus vicugnae.
